Biotin metabolism - Agrobacterium cucumeris
KEGG pathway acuc00780
Organism: Agrobacterium cucumeris (Prokaryotes > Bacteria > Alphaproteobacteria > Agrobacterium)
Projected from a reference pathway through KEGG orthologs, so not all of it need apply to this organism.
Class: Metabolism > Metabolism of cofactors and vitamins

Biotin (vitamin H or vitamin B7) is the essential cofactor of biotin-dependent carboxylases, such as pyruvate carboxylase and acetyl-CoA carboxylase. Mammals cannot synthesize biotin, while in bacteria, fungi, and plants it is synthesized from pimelate thioester through different pathways. In E. coli and many organisms, pimelate thioester is derived from malonyl-ACP. The pathway starts with the methylation to malonyl-ACP methyl ester, followed by the fatty acid chain elongation cycle to form pimeloyl-ACP methyl ester, which is then demethylated to form pimeloyl-ACP. Pimeloyl-ACP is converted to biotin through the final four steps in the biotin bicyclic ring assembly, which are conserved among biotin-producing organisms. In B. subtilis, biotin is derived from pimeloyl-ACP formed by oxidative cleavage of long-chain acyl-ACPs. Some bacteria synthesize biotin from pimeloyl-CoA derived from pimelate. Biotin is covalently attached to biotin-dependent carboxylase by biotin protein ligase, also known as holocarboxylase synthase in mammals, to form an active holocarboxylase. After degradation of the biotinylated carboxylase into biocytin, it is further degraded by biotinidase to release free biotin, which is recycled in holocarboxylase synthesis. Biotin is catabolized by beta-oxidation of the valeric acid side chain or oxidation of sulfur in the heterocyclic ring.

Biotin biosynthesis, pimeloyl-ACP/CoA => biotin (module M00123, complete in this genome):
1) Pimeloyl-[acyl-carrier protein] => 8-Amino-7-oxononanoate. Pimeloyl-[acyl-carrier protein] + L-Alanine <=> 8-Amino-7-oxononanoate + Acyl-carrier protein + CO2 (R10124, EC 2.3.1.47). Catalysed by 8-amino-7-oxononanoate synthase: KZ699_20355.
2) New starting compound: Pimeloyl-CoA => 8-Amino-7-oxononanoate. Pimeloyl-CoA + L-Alanine <=> 8-Amino-7-oxononanoate + CoA + CO2 (R03210, EC 2.3.1.47). Catalysed by 8-amino-7-oxononanoate synthase: KZ699_20355.
3) 8-Amino-7-oxononanoate => 7,8-Diaminononanoate. S-Adenosyl-L-methionine + 8-Amino-7-oxononanoate <=> S-Adenosyl-4-methylthio-2-oxobutanoate + 7,8-Diaminononanoate (R03231, EC 2.6.1.62). Catalysed by adenosylmethionine---8-amino-7-oxononanoate aminotransferase: KZ699_20365.
4) 7,8-Diaminononanoate => Dethiobiotin. ATP + 7,8-Diaminononanoate + CO2 <=> ADP + Orthophosphate + Dethiobiotin (R03182, EC 6.3.3.3). Catalysed by dethiobiotin synthetase: bioD (KZ699_20360).
5) Dethiobiotin => Biotin. Dethiobiotin + Sulfur donor + 2 S-Adenosyl-L-methionine + 2 e- + 2 H+ <=> Biotin + 2 L-Methionine + 2 5'-Deoxyadenosine (R01078, EC 2.8.1.6). Catalysed by biotin synthase: bioB (KZ699_20350).

Pimeloyl-ACP biosynthesis, BioC-BioH pathway, malonyl-ACP => pimeloyl-ACP (module M00572, partly present):
1) Malonyl-[acyl-carrier protein] => Malonyl-[acp] methyl ester. Reaction R09543. No gene is listed for this step.
2) Malonyl-[acp] methyl ester => 3-Ketoglutaryl-[acp] methyl ester. Malonyl-[acp] methyl ester + Malonyl-[acyl-carrier protein] <=> 3-Ketoglutaryl-[acp] methyl ester + CO2 + Acyl-carrier protein (R10115, EC 2.3.1.179, 2.3.1.41). Catalysed by 3-oxoacyl-[acyl-carrier-protein] synthase I: fabB (KZ699_13495); 3-oxoacyl-[acyl-carrier-protein] synthase II: fabF (KZ699_04115), KZ699_06410, KZ699_06415.
3) 3-Ketoglutaryl-[acp] methyl ester => 3-Hydroxyglutaryl-[acp] methyl ester. 3-Ketoglutaryl-[acp] methyl ester + NADPH + H+ <=> 3-Hydroxyglutaryl-[acp] methyl ester + NADP+ (R10116, EC 1.1.1.100). Catalysed by 3-oxoacyl-[acyl-carrier protein] reductase: KZ699_03580, fabG (KZ699_04105), KZ699_05890, KZ699_16650, KZ699_21475.
4) 3-Hydroxyglutaryl-[acp] methyl ester => Enoylglutaryl-[acp] methyl ester. 3-Hydroxyglutaryl-[acp] methyl ester <=> Enoylglutaryl-[acp] methyl ester + H2O (R10117, EC 4.2.1.59). Catalysed by 3-hydroxyacyl-[acyl-carrier-protein] dehydratase: fabZ (KZ699_05495), KZ699_06425.
5) Enoylglutaryl-[acp] methyl ester => Glutaryl-[acp] methyl ester. Enoylglutaryl-[acp] methyl ester + NADPH + H+ <=> Glutaryl-[acp] methyl ester + NADP+ (R10118, EC 1.3.1.10). Catalysed by enoyl-[acyl-carrier protein] reductase I: fabI (KZ699_02290), fabI (KZ699_13490).
6) Glutaryl-[acp] methyl ester => 3-Ketopimeloyl-[acp] methyl ester. Glutaryl-[acp] methyl ester + Malonyl-[acyl-carrier protein] <=> 3-Ketopimeloyl-[acp] methyl ester + CO2 + Acyl-carrier protein (R10119, EC 2.3.1.179, 2.3.1.41). Catalysed by 3-oxoacyl-[acyl-carrier-protein] synthase I: fabB; 3-oxoacyl-[acyl-carrier-protein] synthase II: fabF, KZ699_06410, KZ699_06415.
7) 3-Ketopimeloyl-[acp] methyl ester => 3-Hydroxypimeloyl-[acp] methyl ester. 3-Ketopimeloyl-[acp] methyl ester + NADPH + H+ <=> 3-Hydroxypimeloyl-[acp] methyl ester + NADP+ (R10120, EC 1.1.1.100). Catalysed by 3-oxoacyl-[acyl-carrier protein] reductase: KZ699_03580, fabG, KZ699_05890, KZ699_16650, KZ699_21475.
8) 3-Hydroxypimeloyl-[acp] methyl ester => Enoylpimeloyl-[acp] methyl ester. 3-Hydroxypimeloyl-[acp] methyl ester <=> Enoylpimeloyl-[acp] methyl ester + H2O (R10121, EC 4.2.1.59). Catalysed by 3-hydroxyacyl-[acyl-carrier-protein] dehydratase: fabZ, KZ699_06425.
9) Enoylpimeloyl-[acp] methyl ester => Pimeloyl-[acyl-carrier protein] methyl ester. Enoylpimeloyl-[acp] methyl ester + NADPH + H+ <=> Pimeloyl-[acyl-carrier protein] methyl ester + NADP+ (R10122, EC 1.3.1.10). Catalysed by enoyl-[acyl-carrier protein] reductase I: fabI.
10) Pimeloyl-[acyl-carrier protein] methyl ester => Pimeloyl-[acyl-carrier protein]. Reaction R09725. No gene is listed for this step.

Further reactions:
  8-Amino-7-(carboxyamino)nonanoate => Dethiobiotin. 8-Amino-7-(carboxyamino)nonanoate + ATP <=> Dethiobiotin + ADP + Orthophosphate (R12934, EC 6.3.3.3). Catalysed by dethiobiotin synthetase: bioD.
  Biotin => Biotinyl-5'-AMP. ATP + Biotin <=> Diphosphate + Biotinyl-5'-AMP (R01074, EC 6.3.4.15). Catalysed by BirA family transcriptional regulator, biotin operon repressor / biotin---[acetyl-CoA-carboxylase] ligase: KZ699_05005.
  Biotinyl-5'-AMP => Holo-[carboxylase]. Biotinyl-5'-AMP + Apo-[carboxylase] <=> AMP + Holo-[carboxylase] (R05145, EC 6.3.4.15). Catalysed by BirA family transcriptional regulator, biotin operon repressor / biotin---[acetyl-CoA-carboxylase] ligase: KZ699_05005.
  Biotin sulfoxide => Biotin. Biotin sulfoxide + NADPH + H+ <=> Biotin + NADP+ + H2O (R10127, EC 1.-.-.-). Catalysed by biotin/methionine sulfoxide reductase: KZ699_14460.

Modules complete in this genome:
  Biotin biosynthesis, pimeloyl-ACP/CoA => biotin (M00123)
